# Amino acid metabolism > degradation > branched-chain amino acid > isoleucine

Organism: Tarenaya hassleriana
Source: MapMan bin assignment (PLAZA 5.0)

Amino acid metabolism > degradation > branched-chain amino acid > isoleucine > 3-hydroxypropionate dehydrogenase (1):
THA.LOC104806251

Identifier: 4.2.7.7
Parent bin: Amino acid metabolism > degradation > branched-chain amino acid
Child terms with annotated genes: Amino acid metabolism > degradation > branched-chain amino acid > isoleucine > 3-hydroxypropionate dehydrogenase (1)
